Protein ubiquitination in Lacibacter luteus

Class: Protein modification. Proteins placed by automatic annotation (unreviewed entries).

Other members. Genes: ESA94_04945 (A0A4Q1CNS1)
